Pentose phosphate pathway in Micromonospora sediminicola

Class: Carbohydrate degradation. Proteins placed by automatic annotation (unreviewed entries).

Sub-pathway: D-glyceraldehyde 3-phosphate and beta-D-fructose 6-phosphate from D-ribose 5-phosphate and D-xylulose 5-phosphate (non-oxidative stage)
Step 2 of 3: transaldolase (EC 2.2.1.2). Genes: tal (GA0070622_2457, A0A1A9B997), tal (GA0070622_3147, A0A1A9B9D5)
  D-sedoheptulose 7-phosphate + D-glyceraldehyde 3-phosphate = D-erythrose 4-phosphate + beta-D-fructose 6-phosphate [RHEA:17053]

Sub-pathway: D-ribulose 5-phosphate from D-glucose 6-phosphate (oxidative stage)
Step 1 of 3: glucose-6-phosphate dehydrogenase (NADP(+)) (EC 1.1.1.49); glucose-6-phosphate dehydrogenase [NAD(P)(+)] (EC 1.1.1.363). Genes: zwf (GA0070622_2455, A0A1A9B7F9)
  D-glucose 6-phosphate + NADP(+) = 6-phospho-D-glucono-1,5-lactone + NADPH + H(+) [RHEA:15841]
Step 2 of 3: 6-phosphogluconolactonase (EC 3.1.1.31). Genes: pgl (GA0070622_2453, A0A1A9B8K2)
  6-phospho-D-glucono-1,5-lactone + H2O = 6-phospho-D-gluconate + H(+) [RHEA:12556]
Step 3 of 3: phosphogluconate dehydrogenase (NADP(+)-dependent, decarboxylating) (EC 1.1.1.44). Genes: GA0070622_1934 (A0A1A9B774)
  6-phospho-D-gluconate + NADP(+) = D-ribulose 5-phosphate + CO2 + NADPH [RHEA:10116]
